S-adenosyl-L-methionine biosynthesis

Organism: Cucumis sativus
Source: CucumberCyc enzyme list, placed on PMN pathways by enzyme name (computationally predicted pathway/genome database)

Reactions in order:
1. ATP + L-methionine + H2O => S-adenosyl-L-methionine + phosphate + diphosphate (EC 2.5.1.6; S-ADENMETSYN-RXN)
   enzyme: methionine adenosyltransferase, encoded by Cucsa.124710, Cucsa.328440

Genes (2): Cucsa.124710, Cucsa.328440

Identifier: SAM-PWY
Synonyms: S-adenosylmethionine biosynthesis
Pathway class: S-adenosyl-L-methionine Biosynthesis
Part of: L-methionine salvage cycle I (bacteria and plants); L-methionine salvage cycle II (plants)
Linked pathways: L-methionine -> L-methionine biosynthesis I
Evidence in the reference record: experimental

Summary (from the reference record of this pathway):
The biosynthesis of S-adenosylmethionine (SAM), an important methyl donor, is from methionine. The condensation of methionine and ATP results in a positively charged and thus active sulfonium ion in SAM, and consequently the bounded methyl group can be easily transferred to methyl acceptors.
